4-aminobutanoate degradation in Sciurus vulgaris

Class: Amino-acid degradation. Proteins placed by automatic annotation (unreviewed entries).

Member: succinate-semialdehyde dehydrogenase (NAD(+)) (EC 1.2.1.24); succinate-semialdehyde dehydrogenase [NAD(P)(+)] (EC 1.2.1.16). Genes: ALDH5A1 (A0A8D2CV10)
  succinate semialdehyde + NAD(+) + H2O = succinate + NADH + 2 H(+) [RHEA:13217]
